Protein glycosylation in Brachybacterium phenoliresistens

Class: Protein modification. Proteins placed by automatic annotation (unreviewed entries).

Other members. Genes: BF93_02655 (Z9JRX8)
